Gut microbiome atlas model msp_0297: Arginine and proline metabolism
Organism: Anaerotruncus sp. AT3 (metagenomic species pangenome msp_0297)
19 reactions.
The model file names no subsystems; reactions are grouped by the subsystem or pathway that their identifiers have in BiGG, VMH, KEGG or MetaCyc, so a group may be only a fragment of its pathway.

1. N2-Acetyl-L-ornithine amidohydrolase, EC 3.5.1.14, 3.5.1.16
   H2O + N-Acetylornithine -> Acetate + Ornithine  (cytosol)

2. L-Ornithine carboxy-lyase, EC 4.1.1.17
   Ornithine + H+ -> CO2 + Putrescine  (cytosol)

3. Carbamoyl-phosphate:L-ornithine carbamoyltransferase, EC 2.1.3.3
   Ornithine + Carbamoylphosphate -> Phosphate + 2 H+ + Citrulline  (cytosol)

4. N2-Acetyl-L-ornithine:L-glutamate N-acetyltransferase, EC 2.3.1.35
   L-Glutamate + N-Acetylornithine <-> Ornithine + N-Acetyl-L-glutamate  (cytosol)

5. ATP:N-acetyl-L-glutamate 5-phosphotransferase, EC 2.7.2.8
   ATP + H+ + N-Acetyl-L-glutamate <-> ADP + n-acetylglutamyl-phosphate  (cytosol)

6. N-Acetyl-L-glutamate-5-semialdehyde:NADP+ 5-oxidoreductase, EC 1.2.1.38
   NADP + Phosphate + 2-Acetamido-5-oxopentanoate <-> NADPH + n-acetylglutamyl-phosphate  (cytosol)

7. L-Proline:NAD+ 5-oxidoreductase, EC 1.5.1.2
   NAD + L-Proline <-> NADH + H+ + 1-Pyrroline-5-carboxylate  (cytosol)

8. L-Proline:NADP+ 5-oxidoreductase, EC 1.5.1.2
   NADP + L-Proline <-> NADPH + H+ + 1-Pyrroline-5-carboxylate  (cytosol)

9. Creatinine amidohydrolase, EC 3.5.2.10
   H2O + Creatinine -> Creatine  (cytosol)

10. 1-Pyrroline-4-hydroxy-2-carboxylate aminohydrolase (decyclizing), EC 3.5.4.22
   NH3 + 2,5-Dioxopentanoate -> H2O + H+ + 1-Pyrroline-4-hydroxy-2-carboxylate  (cytosol)

11. N2-Acetyl-L-ornithine:2-oxoglutarate aminotransferase, EC 2.6.1.11
   2-Oxoglutarate + N-Acetylornithine <-> L-Glutamate + 2-Acetamido-5-oxopentanoate  (cytosol)

12. Acetyl-CoA:L-glutamate N-acetyltransferase, EC 2.3.1.1
   Acetyl-CoA + L-Glutamate -> CoA + H+ + N-Acetyl-L-glutamate  (cytosol)

13. Creatinine iminohydrolase, EC 3.5.4.21
   H2O + H+ + Creatinine -> NH3 + N-Methylhydantoin  (cytosol)

14. N-Methylimidazolidine-2,4-dione amidohydrolase (ATP-hydrolysing), EC 3.5.2.14
   2 H2O + ATP + N-Methylhydantoin -> ADP + Phosphate + 2 H+ + N-Carbamoylsarcosine  (cytosol)

15. 4-Guanidinobutanamide amidohydrolase, EC 3.5.1.4
   H2O + 4-Guanidinobutanamide -> NH3 + 4-Guanidinobutanoate  (cytosol)

16. trans-4-Hydroxy-L-proline:NAD+ 5-oxidoreductase, EC 1.5.1.2, 1.5.1.12
   NAD + trans-4-Hydroxy-L-proline <-> NADH + H+ + 3-Hydroxy-L-1-pyrroline-5-carboxylate  (cytosol)

17. trans-4-Hydroxy-L-proline:NADP+ 5-oxidoreductase, EC 1.5.1.2, 1.5.1.12
   NADP + trans-4-Hydroxy-L-proline <-> NADPH + H+ + 3-Hydroxy-L-1-pyrroline-5-carboxylate  (cytosol)

18. L-Glutamate-5-semialdehyde:NADP+ 5-oxidoreductase (phosphorylationg), EC 1.2.1.41
   NADP + Phosphate + L-Glutamate5-semialdehyde <-> NADPH + L-Glutamyl 5-phosphate  (cytosol)

19. carbamoyl-phosphate:N2-acetyl-L-ornithine carbamoyltransferase, EC 2.1.3.9
   Carbamoylphosphate + N-Acetylornithine -> Phosphate + 2 H+ + N-Acetyl-L-citrulline  (cytosol)